Lipid metabolism > lipid degradation > fatty acid degradation > auxiliary degradation activities > dienoyl-CoA isomerase
Brassica oleracea, MapMan bin assignment (PLAZA 5.0)

Identifier: 5.7.3.5.2
Parent bin: Lipid metabolism > lipid degradation > fatty acid degradation > auxiliary degradation activities

Genes assigned to this bin (1):
- BolC9t55470H
